Pathway: Cationic antimicrobial peptide (CAMP) resistance - Segatella bryantii
KEGG pathway pby01503
Organism: Segatella bryantii (Prokaryotes > Bacteria > Bacteroidota > Segatella)
The steps and any description are KEGG's general ones. This genome's genes are matched to them by orthology.
Only part of this genome's gene assignments is listed here.
Class: Human Diseases > Drug resistance: antimicrobial

Cationic antimicrobial peptides (CAMPs) play an important role in host defense against microbial infection and are key components of the innate immune response. These are found among all classes of life ranging from prokaryotes to humans. In addition to the natural peptides, thousands of synthetic variants have been produced. CAMPs weaken the integrity of the bacterial inner and outer membranes and subsequently kill bacterial cells. On the other hand, bacteria have developed a number of mechanisms against CAMPs. These resistance mechanisms include decreased affinity to CAMPs by substitution of anionic cell surface constituents with cationic molecules; biosynthesis and crosslinking of cell envelope components; external trapping mechanisms that bind or neutralize the CAMPs by direct secretion of proteins, or the release of CAMPs binding molecules from the host cell surface; membrane efflux pumps; and production of peptidases.

Interactions and regulation (reference wiring, genes placed by orthology)
- lpxA activates KDO2-lipid A.

Genes
- lpxA (L6471_06810): acyl-ACP--UDP-N-acetylglucosamine O-acyltransferase [K00677; EC 2.3.1.129]
- L6471_12420: N-acetylmuramoyl-L-alanine amidase [K01448; EC 3.5.1.28]
- L6471_07630: TolC family protein [K12340]
